Betaine biosynthesis via choline pathway in Gillisella terrae

Class: Amine and polyamine biosynthesis. Proteins placed by automatic annotation (unreviewed entries).

Sub-pathway: betaine from betaine aldehyde
Step 1 of 1: betaine-aldehyde dehydrogenase (EC 1.2.1.8); choline dehydrogenase (EC 1.1.99.1). Genes: betA (E6C51_17395, A0A4S3ZPR1)
  betaine aldehyde + NAD(+) + H2O = glycine betaine + NADH + 2 H(+) [RHEA:15305]
  choline + A = betaine aldehyde + AH2 [RHEA:17433]
Step 1 of 1: betaine-aldehyde dehydrogenase (EC 1.2.1.8). Genes: betB (E6C51_17400, A0A4S3ZPQ1)
  betaine aldehyde + NAD(+) + H2O = glycine betaine + NADH + 2 H(+) [RHEA:15305]
  betaine aldehyde + NADP(+) + H2O = glycine betaine + NADPH + 2 H(+) [RHEA:30067]

Not placed at a step:
Other members. Genes: betI (E6C51_17410, A0A4S3ZPQ8)
